# Protein biosynthesis > translation initiation > mRNA loading > PABP mRNA poly-A-tail binding factor

Organism: Galdieria sulphuraria
Source: MapMan bin assignment (Mercator4 X4, Ensembl Plants 39)

Genes assigned to this bin (1):
- Gasu_47930 (poly(A) binding / translation initiation factor)

Identifier: 17.3.2.5
Parent bin: Protein biosynthesis > translation initiation > mRNA loading
